Organism: Olea europaea
Source: MapMan bin assignment (PLAZA 5.0)

Genes assigned to this bin (1):
- Oeu008907.1

MapMan bin: Protein biosynthesis > aminoacyl-tRNA synthetase activities > serine-tRNA ligase
Identifier: 17.2.18
Parent bin: Protein biosynthesis > aminoacyl-tRNA synthetase activities
